Alanine and Aspartate Metabolism in Marinospirillum celere DSM 18438
Subsystem of EMBL GEMs Marinospirillum celere DSM 18438, a genome-scale metabolic model of Marinospirillum celere DSM 18438. It holds 8 reactions and 10 genes.
The model file names no subsystems; reactions are grouped by the subsystem or pathway that their identifiers have in BiGG, VMH, KEGG or MetaCyc, so a group may be only a fragment of its pathway.

1. Alanine racemase (ALAR), EC 5.1.1.1
   L-Alanine ⇌ D-Alanine  (cytosol)
   Genes: WP_091959431.1

2. D-Amino acid dehydrogenase (DAAD), EC 1.4.99.1
   D-Alanine + FAD + H2O → FADH2 + Ammonium + Pyruvate  (cytosol)
   Genes: WP_091957624.1

3. L-alanine transaminase (ALATA_L), EC 2.6.1.2
   2-Oxoglutarate + L-Alanine ⇌ L-Glutamate + Pyruvate  (cytosol)
   Genes: WP_091957755.1 or WP_091962479.1

4. Aspartate transaminase (ASPTA), EC 2.6.1.1
   2-Oxoglutarate + L-Aspartate ⇌ L-Glutamate + Oxaloacetate  (cytosol)
   Genes: WP_091958327.1 or WP_091958638.1 or WP_091962760.1

5. Aspartate semialdehyde dehydrogenase  irreversible (ASADi), EC 1.2.1.11
   4-Phospho-L-aspartate + H+ + NADPH → L-Aspartate 4-semialdehyde + NADP+ + Phosphate  (cytosol)
   Genes: WP_091964683.1

6. L-asparaginase (ASNN), EC 3.5.1.38
   L-Asparagine + H2O → L-Aspartate + Ammonium  (cytosol)
   Genes: WP_091959766.1

7. L-aspartate oxidase (ASPO1), EC 1.4.3.2
   L-Aspartate + H2O + O2 → Hydrogen peroxide + Ammonium + Oxaloacetate  (cytosol)
   Genes: WP_091960625.1

8. L-asparaginase (ASNNpp), EC 3.5.1.38
   L-Asparagine + H2O → L-Aspartate + Ammonium  (periplasm)
   Genes: WP_091959766.1